A KEGG organism pathway
Organism: Dokdonella aquatica MW10 (Prokaryotes > Bacteria > other Gammaproteobacteria > Lysobacterales)
Genes are placed on KEGG's reference pathway by orthology. The organism may not use every step.
Only part of this genome's gene assignments is listed here.

Reactions:
- L-Tyrosine <=> 3-(4-Hydroxyphenyl)pyruvate. L-Tyrosine + 2-Oxoglutarate <=> 3-(4-Hydroxyphenyl)pyruvate + L-Glutamate (R00734, EC 2.6.1.9). Catalysed by histidinol-phosphate aminotransferase: hisC (ACQQ2N_15970), hisC (ACQQ2N_19705).

The pathway described above: Novobiocin biosynthesis - Dokdonella aquatica MW10
KEGG pathway daqt00401
Class: Metabolism > Biosynthesis of other secondary metabolites
